Organism: Rattus norvegicus (translated from human by orthology)
Evidence: text mining, prediction, high-throughput screens or automatic expansion of pathway diagrams; not curated as such by hand

Text-mined or predicted regulation:
Transcription factors without a cited paper, each regulates transcription of [this gene product]: A0A8I5ZMQ8, Egr1, Tfap2c [PAZAR, DoRothEA confidence D]

Target: A6JSB9
Identifier: A6JSB9